Polypeptide chain elongation in Fusarium denticulatum

Class: Protein biosynthesis. Proteins placed by automatic annotation (unreviewed entries).

Member. Genes: FDENT_4936 (A0A6M4B6S2)
  ATP + H2O = ADP + phosphate + H(+) [RHEA:13065]
Other members. Genes: MEF1 (FDENT_10658, A0A8H5WW28)
